A KEGG organism pathway
Organism: Capnocytophaga sputigena (Prokaryotes > Bacteria > Bacteroidota > Capnocytophaga)
Genes are placed on KEGG's reference pathway by orthology. The organism may not use every step.

[Reaction sequence 1]
(1) Pyruvate + Thiamin diphosphate => 2-(alpha-Hydroxyethyl)thiamine diphosphate. Pyruvate + Thiamin diphosphate <=> 2-(alpha-Hydroxyethyl)thiamine diphosphate + CO2 (R00014, EC 1.2.4.1). Catalysed by pyruvate dehydrogenase E1 component subunit alpha: pdhA (CGC55_02145); pyruvate dehydrogenase E1 component subunit beta: CGC55_06730.
(2) 2-(alpha-Hydroxyethyl)thiamine diphosphate + Enzyme N6-(lipoyl)lysine <=> [Dihydrolipoyllysine-residue acetyltransferase] S-acetyldihydrolipoyllysine + Thiamin diphosphate (R03270, EC 1.2.4.1). Catalysed by pyruvate dehydrogenase E1 component subunit alpha: pdhA; pyruvate dehydrogenase E1 component subunit beta: CGC55_06730.
(3) [Dihydrolipoyllysine-residue acetyltransferase] S-acetyldihydrolipoyllysine <=> Acetyl-CoA + Enzyme N6-(dihydrolipoyl)lysine. Acetyl-CoA + Enzyme N6-(dihydrolipoyl)lysine <=> CoA + [Dihydrolipoyllysine-residue acetyltransferase] S-acetyldihydrolipoyllysine (R02569, EC 2.3.1.12). Catalysed by pyruvate dehydrogenase E2 component (dihydrolipoyllysine-residue acetyltransferase): CGC55_02140.
Alternative to steps 1-3: Pyruvate => Acetyl-CoA. Pyruvate + CoA + NAD+ <=> Acetyl-CoA + CO2 + NADH + H+ (R00209, EC 1.2.1.104). Catalysed by pyruvate dehydrogenase E1 component subunit alpha: pdhA; pyruvate dehydrogenase E1 component subunit beta: CGC55_06730; dihydrolipoyl dehydrogenase: lpdA (CGC55_01995), lpdA (CGC55_04190); pyruvate dehydrogenase E2 component (dihydrolipoyllysine-residue acetyltransferase): CGC55_02140.
(4) Enzyme N6-(dihydrolipoyl)lysine <=> Enzyme N6-(lipoyl)lysine. Enzyme N6-(dihydrolipoyl)lysine + NAD+ <=> Enzyme N6-(lipoyl)lysine + NADH + H+ (R07618, EC 1.8.1.4). Catalysed by dihydrolipoyl dehydrogenase: lpdA.

[Reaction sequence 2]
(1) Acetyl-CoA <=> Acetyl phosphate. Acetyl-CoA + Orthophosphate <=> CoA + Acetyl phosphate (R00230, EC 2.3.1.8). Catalysed by phosphate acetyltransferase: CGC55_01645.
(2) Acetyl phosphate <=> Acetate. ATP + Acetate <=> ADP + Acetyl phosphate (R00315, EC 2.7.2.1). Catalysed by acetate kinase: CGC55_01650.

[Further reactions]
(S)-Malate <=> Pyruvate + CO2. (S)-Malate + NADP+ <=> Pyruvate + CO2 + NADPH + H+ (R00216, EC 1.1.1.40). Catalysed by malate dehydrogenase (oxaloacetate-decarboxylating)(NADP+): CGC55_06885.
Oxaloacetate <=> (S)-Malate. (S)-Malate + NAD+ <=> Oxaloacetate + NADH + H+ (R00342, EC 1.1.1.37). Catalysed by malate dehydrogenase: CGC55_03655.
Phosphoenolpyruvate => Pyruvate. ATP + Pyruvate <=> ADP + Phosphoenolpyruvate (R00200, EC 2.7.1.40). Catalysed by pyruvate kinase: pyk (CGC55_10710).
Pyruvate => Acetate. Pyruvate + Ubiquinone + H2O <=> Acetate + Ubiquinol + CO2 (R03145, EC 1.2.5.1). Catalysed by pyruvate dehydrogenase (quinone): CGC55_10785.
Acetyl-CoA => Malonyl-CoA. ATP + Acetyl-CoA + HCO3- <=> ADP + Orthophosphate + Malonyl-CoA (R00742, EC 6.4.1.2). Catalysed by acetyl-CoA carboxylase, biotin carboxylase subunit: accC (CGC55_12665); acetyl-CoA carboxylase carboxyl transferase subunit alpha: CGC55_04650; acetyl-CoA carboxylase carboxyl transferase subunit beta: CGC55_07750; acetyl-CoA carboxylase biotin carboxyl carrier protein: accB (CGC55_12660).
Pyruvate <=> (R)-Lactate. (R)-Lactate + Quinone <=> Pyruvate + Hydroquinone (R11591, EC 1.1.5.12). Catalysed by D-lactate dehydrogenase (quinone): CGC55_03990.
(R)-Lactate <=> Pyruvate. (R)-Lactate + NAD+ <=> Pyruvate + NADH + H+ (R00704, EC 1.1.1.28). Catalysed by D-lactate dehydrogenase (quinone): CGC55_03990.
Oxaloacetate <=> Phosphoenolpyruvate. ATP + Oxaloacetate <=> ADP + Phosphoenolpyruvate + CO2 (R00341, EC 4.1.1.49). Catalysed by phosphoenolpyruvate carboxykinase (ATP): pckA (CGC55_03510).
Phosphoenolpyruvate => Pyruvate. Nucleoside triphosphate + Pyruvate <=> NDP + Phosphoenolpyruvate (R02320, EC 2.7.1.40). Catalysed by pyruvate kinase: pyk.
(S)-Malate <=> Fumarate. (S)-Malate <=> Fumarate + H2O (R01082, EC 4.2.1.2). Catalysed by fumarate hydratase, class II: fumC (CGC55_00615).
(S)-Lactate => Pyruvate. (S)-Lactate + 2 Ferricytochrome c <=> Pyruvate + 2 Ferrocytochrome c + 2 H+ (R00196, EC 1.1.2.3). Catalysed by L-lactate dehydrogenase (cytochrome): lldD (CGC55_00380).
(R)-S-Lactoylglutathione <=> Methylglyoxal. (R)-S-Lactoylglutathione <=> Glutathione + Methylglyoxal (R02530, EC 4.4.1.5). Catalysed by lactoylglutathione lyase: CGC55_11225.

[Compounds on the reference map, across all species]
Pyruvate; Acetyl-CoA; Acetate; Oxaloacetate; Succinate; Formate; Thiamin diphosphate; Phosphoenolpyruvate; Malonyl-CoA; Acetaldehyde; Fumarate; (S)-Malate; (S)-Lactate; Acetyl phosphate; (R)-Lactate; Acetoacetyl-CoA; (S)-Lactaldehyde; Ethanol; Methylglyoxal; (R)-Lactaldehyde; (R)-2-Hydroxybutane-1,2,4-tricarboxylate; (R)-2-Ethylmalate; alpha-Isopropylmalate; Acetylenedicarboxylate; (R)-S-Lactoylglutathione; 2-Hydroxyethylenedicarboxylate; 2-(alpha-Hydroxyethyl)thiamine diphosphate; Acetyl adenylate; 2-Propylmalate; Enzyme N6-(lipoyl)lysine; Enzyme N6-(dihydrolipoyl)lysine; [Dihydrolipoyllysine-residue acetyltransferase] S-acetyldihydrolipoyllysine

The pathway described above: Pyruvate metabolism - Capnocytophaga sputigena
KEGG pathway cspu00620
Class: Metabolism > Carbohydrate metabolism

[Modules complete in this genome]
Phosphate acetyltransferase-acetate kinase pathway, acetyl-CoA => acetate (M00579)
Pyruvate oxidation, pyruvate => acetyl-CoA (M00307)

[Related pathways]
Glycolysis / Gluconeogenesis; Citrate cycle (TCA cycle); Fatty acid biosynthesis; Alanine, aspartate and glutamate metabolism; Glycine, serine and threonine metabolism; Valine, leucine and isoleucine biosynthesis; Lysine biosynthesis; Glyoxylate and dicarboxylate metabolism; Propanoate metabolism; Nicotinate and nicotinamide metabolism
